16S rRNA modification in Salinigranum rubrum GX10

Genome GCF_002906575.1 (Euryarchaeota); 5 of 16 orthologous groups present.

- RsmA, 16S rRNA A1518 and A1519 N6-dimethyltransferase RsmA/KsgA/DIM1 (COG0030; EC 2.1.1.182): C2R22_RS12430 (WP_103426035.1, 280 aa)
  adenosine(1518)/adenosine(1519) in 16S rRNA + 4 S-adenosyl-L-methionine = N(6)-dimethyladenosine(1518)/N(6)-dimethyladenosine(1519) in 16S rRNA + 4 S-adenosyl-L-homocysteine + 4 H(+)
- RsmB, 16S rRNA C967 or C1407 C5-methylase, RsmB/RsmF family (COG0144; EC 2.1.1.176): C2R22_RS09735 (WP_103425581.1, 305 aa)
  cytidine(967) in 16S rRNA + S-adenosyl-L-methionine = 5-methylcytidine(967) in 16S rRNA + S-adenosyl-L-homocysteine + H(+)
- Nop10, rRNA maturation protein Nop10 (COG2260): C2R22_RS04190 (WP_103424646.1, 66 aa)
- GAR1, rRNA processing protein Gar1 (COG3277): C2R22_RS07115 (WP_103425141.1, 74 aa)
- RlmE, 16S rRNA U1369 methylase RlmE/FtsJ (COG0293): C2R22_RS19340 (WP_103427756.1, 257 aa)
Not found in this genome: RsmC (COG2813), RsmD (COG0742), RsmE (COG1385), RsmG (COG0357), RmsH (COG0275), RsmI (COG0313), RimM (COG0806), RsuA (COG1187), IMP4 (COG2136), YbeY (COG0319), Tsr3 (COG2042)
